Tetrahydrobiopterin biosynthesis in Trichoplusia ni

Class: Cofactor biosynthesis. Proteins placed by automatic annotation (unreviewed entries).

Other members. Genes: LOC113501683 (A0A7E5WE04)
